L-phenylalanine degradation in Pterulicium gracile

Class: Amino-acid degradation. Proteins placed by automatic annotation (unreviewed entries).

Other members. Genes: BDV98DRAFT_613861 (A0A5C3Q831)
